# Secondary metabolism > terpenoids > mevalonate pathway > 3-hydroxy-3-methylglutaryl-CoA synthase

Organism: Cyanidioschyzon merolae
Source: MapMan bin assignment (Mercator4 X4, Ensembl Plants 39)

Genes assigned to this bin (1):
- CYME_CMM189C (3-hydroxy-3-methylglutaryl-Coenzyme A synthase, cytoplasmic or mitochondrial)

Identifier: 9.1.1.2
Parent bin: Secondary metabolism > terpenoids > mevalonate pathway
